L-homocysteine biosynthesis in Pseudidiomarina halophila

Class: Amino-acid biosynthesis. Proteins placed by automatic annotation (unreviewed entries).

Sub-pathway: L-homocysteine from S-adenosyl-L-homocysteine
Step 1 of 1: adenosylhomocysteinase (EC 3.13.2.1). Genes: ahcY (CWI69_08665, A0A432XWG4)
  S-adenosyl-L-homocysteine + H2O = L-homocysteine + adenosine [RHEA:21708]
